# NANS
Organism: Homo sapiens

Predicted complexes listed under this subunit:
- NPC2, NANS [hu.MAP3]
- NANS, SH3BGRL2 [hu.MAP]
- NPC2, NUDT13, NANS [hu.MAP3]